tRNA modification in Parvularcula bermudensis HTCC2503

Genome GCF_000152825.2 (Alphaproteobacteria); 37 of 67 orthologous groups present.

- DusA, tRNA-dihydrouridine synthase (COG0042; EC 1.3.1.91): PB2503_RS00575 (WP_013299270.1, 335 aa), PB2503_RS00915 (WP_013299333.1, 368 aa)
- MiaA, tRNA A37 N6-isopentenylltransferase MiaA (COG0324; EC 2.5.1.75): PB2503_RS00265 (WP_013299207.1, 302 aa)
- MiaB, tRNA A37 methylthiotransferase MiaB (COG0621; EC 2.8.4.3): PB2503_RS03600 (WP_041534874.1, 407 aa), PB2503_RS03770 (WP_041534878.1, 452 aa)
- TsaB, tRNA A37 threonylcarbamoyladenosine modification protein TsaB (COG1214): PB2503_RS13805 (WP_083810965.1, 211 aa)
- TsaC, tRNA A37 threonylcarbamoyladenosine synthetase subunit TsaC/SUA5/YrdC (COG0009; EC 2.7.7.87): PB2503_RS08160 (WP_013300764.1, 308 aa)
- TsaD, tRNA A37 threonylcarbamoyltransferase TsaD (COG0533; EC 2.3.1.234): PB2503_RS02540 (WP_013299652.1, 370 aa)
- TsaE, tRNA A37 threonylcarbamoyladenosine biosynthesis protein TsaE (COG0802): PB2503_RS02590 (WP_013299662.1, 155 aa)
- TrmB, tRNA G46 N7-methylase TrmB (COG0220; EC 2.1.1.33): PB2503_RS03805 (WP_041534880.1, 243 aa)
- TrmD, tRNA G37 N-methylase TrmD (COG0336; EC 2.1.1.228): PB2503_RS04210 (WP_013299985.1, 236 aa)
- MnmA, tRNA U34 2-thiouridine synthase MnmA/TrmU, contains the PP-loop ATPase domain (COG0482; EC 2.8.1.13): PB2503_RS09770 (WP_202944370.1, 406 aa)
- MnmC, tRNA U34 5-methylaminomethyl-2-thiouridine-forming methyltransferase MnmC (COG4121; EC 2.1.1.61): PB2503_RS05990 (WP_013300337.1, 611 aa)
- MnmE, tRNA U34 5-carboxymethylaminomethyl modifying GTPase MnmE/TrmE (COG0486): PB2503_RS03960 (WP_041534883.1, 432 aa)
- MnmG, tRNA U34 5-carboxymethylaminomethyl modifying enzyme MnmG/GidA (COG0445): PB2503_RS03965 (WP_013299935.1, 623 aa)
- PcnB, tRNA nucleotidyltransferase/poly(A) polymerase (COG0617; EC 2.7.7.72): PB2503_RS12460 (WP_013301612.1, 398 aa)
- QueA, S-adenosylmethionine:tRNA-ribosyltransferase-isomerase (queuine synthetase) (COG0809; EC 2.4.99.17): PB2503_RS10415 (WP_013301218.1, 356 aa)
- QueC, 7-cyano-7-deazaguanine synthase (queuosine biosynthesis) (COG0603; EC 6.3.4.20): PB2503_RS01795 (WP_013299504.1, 243 aa)
- QueD, 6-pyruvoyl-tetrahydropterin synthase (COG0720; EC 4.1.2.50): PB2503_RS11550 (WP_013301440.1, 136 aa)
- QueE, 7-carboxy-7-deazaguanine synthase NrdG/QueE (COG0602; EC:4.3.99.3): PB2503_RS01790 (WP_013299503.1, 213 aa), PB2503_RS14610 (WP_148235283.1, 341 aa)
- QueFC, NADPH-dependent 7-cyano-7-deazaguanine reductase QueF, C-terminal domain (COG0780; EC 1.7.1.13): PB2503_RS01315 (WP_013299409.1, 152 aa)
- QueG, Epoxyqueuosine reductase QueG (queuosine biosynthesis) (COG1600; EC 1.17.99.6): PB2503_RS06145 (WP_013300368.1, 397 aa)
- SpoU, tRNA G18 (ribose-2'-O)-methylase SpoU (COG0566; EC 2.1.1.34): PB2503_RS10120 (WP_013301160.1, 243 aa)
- TadA, tRNA(Arg) A34 adenosine deaminase TadA (COG0590; EC 3.5.4.33): PB2503_RS01085 (WP_013299364.1, 172 aa)
- RluF, tRNA(Tyr)-35 pseudouridylate synthase RluF (COG1187): PB2503_RS07260 (WP_148235225.1, 249 aa)
- Tgt, Queuine/archaeosine tRNA-ribosyltransferase (COG0343; EC 2.4.2.29): PB2503_RS10420 (WP_013301219.1, 373 aa)
- TilS, tRNA(Ile)-lysidine synthase TilS/MesJ or tRNA-C32 2-thiocytidine synthase TtcA (COG0037; EC 6.3.4.19;EC 2.8.1.-): PB2503_RS01390 (WP_041535105.1, 279 aa), PB2503_RS07790 (WP_238525827.1, 412 aa)
- Trm4, tRNA-C34 or C48 C5-methylase Trm4/Trm9 (COG0144; EC:2.1.1.229;EC 2.1.1.-): PB2503_RS05085 (WP_049781988.1, 449 aa), PB2503_RS10400 (WP_013301215.1, 429 aa)
- Trm7, tRNA-C32/G34 (ribose-2'-O)-methylase Trm7 (COG0293; EC 2.1.1.205): PB2503_RS10385 (WP_202944371.1, 286 aa)
- TrmA, tRNA/tmRNA/rRNA uracil-C5-methylase, TrmA/RlmC/RlmD family (COG2265; EC 2.1.1.35;EC 2.1.1.189;EC 2.1.1.190): PB2503_RS08240 (WP_013300781.1, 438 aa)
- TrmFO, Folate-dependent tRNA-U54 methylase TrmFO/GidA (COG1206; EC 2.1.1.74): PB2503_RS10625 (WP_013301261.1, 461 aa)
- TrmJ, tRNA-C32,U32 (ribose-2'-O)-methylase TrmJ or a related methyltransferase (COG0565; EC 2.1.1.200): PB2503_RS07915 (WP_013300716.1, 293 aa)
- CmoB, tRNA-U34 carboxymethyltransferase CmoB (COG0500; EC 2.5.1.-): PB2503_RS07270 (WP_013300589.1, 222 aa)
- CmoM, tRNA-U34 5-carboxymethoxyuridine methylase CmoM (COG2227; EC:2.1.1.-): PB2503_RS08575 (WP_013300851.1, 347 aa), PB2503_RS10735 (WP_013301282.1, 247 aa), PB2503_RS12230 (WP_013301565.1, 256 aa), PB2503_RS13165 (WP_013301760.1, 236 aa)
- TapT, tRNA-U47 aminocarboxypropyltransferase TapT (COG1187; EC:2.5.1.25): PB2503_RS07260 (WP_148235225.1, 249 aa)
- TrmR, tRNA 5-hydroxyU34 O-methylase TrmR/YrrM (COG4122; EC 2.1.1.-): PB2503_RS13850 (WP_013300140.1, 240 aa)
- Trm14, tRNA-G6 N2-methylase Trm14 (COG0116; EC 2.1.1.256): PB2503_RS07800 (WP_049781996.1, 421 aa)
- TruA, tRNA-U38,U39,U40 pseudouridine synthase TruA (COG0101; EC 5.4.99.12): PB2503_RS04530 (WP_013300051.1, 253 aa)
- TruB, tRNA-U55 pseudouridine synthase TruB (COG0130; EC 5.4.99.25): PB2503_RS04520 (WP_013300048.1, 320 aa)
Not found in this genome: MiaE (COG4445), TcdA (COG1179), Bud32 (COG3642), Pcc1 (COG2892), Trm11 (COG1041), CCA1 (COG1746), Cgi121 (COG1617), Gcd14 (COG2519), Pus10 (COG1258), SEN2 (COG1676), SelU (COG2603), Tan1 (COG1818), Thg1 (COG4021), TiaS (COG1571), TmcA (COG1444), TmcAL (COG1323), Trl1 (COG5324), Trm5 (COG2520), Dcm (COG0270), TrmK (COG2384), TrmL (COG0219), TrmN6 (COG4123), TrmO (COG1720), TrmY (COG1901), Trm1 (COG1867), Trm10 (COG2419), TruD (COG0585), Tyw1 (COG0731), Tyw3 (COG1590),  (COG2117)
